Starch and sucrose metabolism - Sellimonas caecigallum
KEGG pathway scag00500
Organism: Sellimonas caecigallum (Prokaryotes > Bacteria > Clostridia > Sellimonas)
Derived from the reference map by orthology, which does not show that the pathway is active here.
Only part of this genome's gene assignments is listed here.
Class: Metabolism > Carbohydrate metabolism

[Glycogen biosynthesis, glucose-1P => glycogen/starch (module M00854, complete in this genome)]
(1) D-Glucose 1-phosphate => UDP-glucose. Reaction R00289.
(2) UDP-glucose => Amylose. Reaction R00292.
(3) From the substrate of step 1: D-Glucose 1-phosphate => ADP-glucose. ATP + D-Glucose 1-phosphate <=> Diphosphate + ADP-glucose (R00948, EC 2.7.7.27). Catalysed by glucose-1-phosphate adenylyltransferase: ACI3DM_03825, glgD (ACI3DM_03830), glgD (ACI3DM_05570), ACI3DM_05575.
(4) ADP-glucose => Amylose. ADP-glucose + Amylose <=> ADP + Amylose (R02421, EC 2.4.1.21). Catalysed by starch synthase: glgA (ACI3DM_10760).
(5) Amylose <=> Starch (R02110, EC 2.4.1.18). Catalysed by 1,4-alpha-glucan branching enzyme: glgB (ACI3DM_06965).

[Glycogen degradation, glycogen => glucose-6P (module M00855, complete in this genome)]
(1) Starch => D-Glucose 1-phosphate. Starch + Orthophosphate <=> Amylose + D-Glucose 1-phosphate (R02111, EC 2.4.1.1). Catalysed by glycogen phosphorylase: ACI3DM_03215, ACI3DM_06565; 4-alpha-glucanotransferase: malQ (ACI3DM_03210); pullulanase: pulA (ACI3DM_03225).
(2) D-Glucose 1-phosphate <=> D-Glucose 6-phosphate (R08639, EC 5.4.2.2). Catalysed by phosphoglucomutase: ACI3DM_05540.

[Further reactions]
- D-Glucose => D-Glucose 6-phosphate. ATP + D-Glucose <=> ADP + D-Glucose 6-phosphate (R00299, EC 2.7.1.2). Catalysed by glucokinase: ACI3DM_09685.
- D-Glucose 6-phosphate <=> D-Fructose 6-phosphate (R00771, EC 5.3.1.9). Catalysed by glucose-6-phosphate isomerase: ACI3DM_06790.
- alpha,alpha-Trehalose => alpha,alpha'-Trehalose 6-phosphate. alpha,alpha-Trehalose + Protein N(pi)-phospho-L-histidine <=> alpha,alpha'-Trehalose 6-phosphate + Protein histidine (R02780, EC 2.7.1.201). Catalysed by trehalose PTS system EIIBC or EIIBCA component: treP (ACI3DM_08970).
- Maltose => D-Glucose + Amylose. Amylose + n D-Glucose <=> n Maltose (R05196, EC 2.4.1.25). Catalysed by 4-alpha-glucanotransferase: malQ.
- Sucrose => D-Glucose + D-Fructose. Sucrose + H2O <=> D-Fructose + D-Glucose (R00801, EC 3.2.1.26). Catalysed by beta-fructofuranosidase: ACI3DM_04105.
- D-Fructose => D-Fructose 6-phosphate. ATP + D-Fructose <=> ADP + D-Fructose 6-phosphate (R00760, EC 2.7.1.4). Catalysed by fructokinase: ACI3DM_00735.
- Sucrose 6-phosphate => D-Fructose + D-Glucose 6-phosphate. Sucrose 6-phosphate + H2O <=> D-Fructose + D-Glucose 6-phosphate (R03921, EC 3.2.1.26). Catalysed by beta-fructofuranosidase: ACI3DM_04105.
- Sucrose => D-Fructose + Amylose. Sucrose + Amylose <=> D-Fructose + Amylose (R01823, EC 2.4.1.4). Catalysed by amylosucrase: ACI3DM_07850.

[Modules complete in this genome]
- Glycogen degradation, glycogen => glucose-6P (M00855)
- Glycogen biosynthesis, glucose-1P => glycogen/starch (M00854)
